Coenzyme metabolism > iron-sulfur cluster assembly machinery > plastidial SUF system > transfer phase > scaffold protein (NFU1/2/3)
Punica granatum, MapMan bin assignment (PLAZA 5.0)

Identifier: 7.11.1.2.2
Parent bin: Coenzyme metabolism > iron-sulfur cluster assembly machinery > plastidial SUF system > transfer phase

Genes assigned to this bin (4):
- PGR042G3227
- PGR044G0478
- PGR044G1571
- PGR083G0503
